MapMan bin: Phytohormone action > jasmonic acid > conjugation and degradation > jasmonoyl-amino acid synthetase (JAR1)
Species: Daucus carota
Database: MapMan bin assignment (PLAZA 5.0)
Identifier: 11.7.3.2
Parent bin: Phytohormone action > jasmonic acid > conjugation and degradation

Genes assigned to this bin (2):
- DCAR_006967
- DCAR_025240
